Oryzalide A biosynthesis

Organism: Corymbia citriodora
Source: Plant Reactome R-CCI-9610720; GO: diterpene phytoalexin biosynthetic process (GO:0051502)

Inferred computationally, by protein orthology, from the curated rice pathway; names of forms and residue numbers follow that pathway's proteins.

Part of: Secondary metabolism

Steps:

1. ent-isokaurene biosynthesis
Inputs: ent-copalyl diphosphate
Outputs: diphosphate + ent-isokaurene
Compartment: plastid stroma
Catalysed by: Homologues of ent-isokaurene synthase, ent-isokaurene synthase activity
Where:
  ent-copalyl diphosphate = 5beta,9alpha,10alpha-labda-8(20),13-dien-15-yl diphosphate
  Homologues of ent-isokaurene synthase = any of gene-BT93_F3152, gene-BT93_F3150

Members (2): gene-BT93_F3150, gene-BT93_F3152